Organism: Zea mays
Source: MapMan bin assignment (MapMan store resource 537)

Genes assigned to this bin (2):
- grmzm5g808939
- psbB (photosystem II 47 kDa protein)

MapMan bin: Photosynthesis > photophosphorylation > photosystem II > PS-II complex > reaction center complex > component CP47/PsbB
Identifier: 1.1.1.2.1.3
Parent bin: Photosynthesis > photophosphorylation > photosystem II > PS-II complex > reaction center complex
